A KEGG organism pathway
Organism: Clostridium novyi (Prokaryotes > Bacteria > Clostridia > Clostridium)
Derived from the reference map by orthology, which does not show that the pathway is active here.

[Reaction sequence 1 (genes listed for only part of it)]
1) Triacylglycerol => 1,2-Diacyl-sn-glycerol. Triacylglycerol + H2O <=> 1,2-Diacyl-sn-glycerol + Fatty acid (R02250, EC 3.1.1.3). Catalysed by triacylglycerol lipase: NT01CX_0630, NT01CX_2047.
2) 1,2-Diacyl-sn-glycerol => 1-Acylglycerol. 1,2-Diacyl-sn-glycerol + H2O <=> 1-Acylglycerol + Fatty acid (R02687, EC 3.1.1.3). Catalysed by triacylglycerol lipase: NT01CX_0630, NT01CX_2047.
3) 1-Acylglycerol => Glycerol. Reaction R01351. No gene is listed for this step.

[Further reactions]
1-Acyl-sn-glycerol 3-phosphate => Phosphatidate. Phosphatidate + CoA <=> 1-Acyl-sn-glycerol 3-phosphate + Acyl-CoA (R02241, EC 2.3.1.51). Catalysed by 1-acyl-sn-glycerol-3-phosphate acyltransferase: NT01CX_1393, NT01CX_0141.
Glycerol => sn-Glycerol 3-phosphate. ATP + Glycerol <=> ADP + sn-Glycerol 3-phosphate (R00847, EC 2.7.1.30). Catalysed by glycerol kinase: glpK (NT01CX_0605), glpK (NT01CX_0608).
1,2-Diacyl-sn-glycerol => Phosphatidate. ATP + 1,2-Diacyl-sn-glycerol <=> ADP + Phosphatidate (R02240, EC 2.7.1.107). Catalysed by diacylglycerol kinase (ATP): dgkA (NT01CX_0045).
Glycerol <=> Glycerone. Glycerol + NAD+ <=> Glycerone + NADH + H+ (R01034, EC 1.1.1.6). Catalysed by glycerol dehydrogenase: NT01CX_0287.
Glycerone => Glycerone phosphate. Phosphoenolpyruvate + Glycerone <=> Pyruvate + Glycerone phosphate (R01012, EC 2.7.1.121). Catalysed by phosphoenolpyruvate---glycerone phosphotransferase subunit DhaK: dhaK (NT01CX_0689); phosphoenolpyruvate---glycerone phosphotransferase subunit DhaL: NT01CX_0688; phosphoenolpyruvate---glycerone phosphotransferase subunit DhaM: NT01CX_0687.
D-Glycerate => 2-Phospho-D-glycerate. D-Glycerate + ATP <=> 2-Phospho-D-glycerate + ADP (R08572, EC 2.7.1.165). Catalysed by glycerate 2-kinase: NT01CX_0984.
3-Hydroxypropanal => Propane-1,3-diol. Propane-1,3-diol + NAD+ <=> 3-Hydroxypropanal + NADH + H+ (R03119, EC 1.1.1.202). Catalysed by 1,3-propanediol dehydrogenase: NT01CX_1219.
Acyl-[acyl-carrier protein] => Acyl phosphate. Acyl-[acyl-carrier protein] + Orthophosphate <=> Acyl phosphate + Acyl-carrier protein (R12240, EC 2.3.1.274). Catalysed by phosphate acyltransferase: plsX (NT01CX_2221).

This pathway is Glycerolipid metabolism - Clostridium novyi.
KEGG pathway cno00561
Class: Metabolism > Lipid metabolism
